Na+-translocating NADH dehydrogenase in Thalassomonas viridans XOM25

Genome GCF_000948985.2 (Gammaproteobacteria); 7 of 7 orthologous groups present.

- NqrA, Na+-transporting NADH:ubiquinone oxidoreductase, subunit NqrA (COG1726; EC 7.2.1.1): SG34_RS24540 (WP_044841401.1, 444 aa)
  a ubiquinone + n Na(+)(in) + NADH + H(+) = a ubiquinol + n Na(+)(out) + NAD(+)
- NqrB, Na+-transporting NADH:ubiquinone oxidoreductase, subunit NqrB (COG1805; EC 7.2.1.1): SG34_RS24535 (WP_044841389.1, 404 aa)
  a ubiquinone + n Na(+)(in) + NADH + H(+) = a ubiquinol + n Na(+)(out) + NAD(+)
- NqrC, Na+-transporting NADH:ubiquinone oxidoreductase, subunit NqrC (COG2869; EC 7.2.1.1): SG34_RS24530 (WP_044841390.1, 259 aa)
  a ubiquinone + n Na(+)(in) + NADH + H(+) = a ubiquinol + n Na(+)(out) + NAD(+)
- NqrD, Na+-transporting NADH:ubiquinone oxidoreductase, subunit NqrD (COG1347; EC 7.2.1.1): SG34_RS24525 (WP_044841391.1, 207 aa)
  a ubiquinone + n Na(+)(in) + NADH + H(+) = a ubiquinol + n Na(+)(out) + NAD(+)
- NqrE, Na+-transporting NADH:ubiquinone oxidoreductase, subunit NqrE (COG2209; EC 7.2.1.1): SG34_RS24520 (WP_044841392.1, 207 aa)
  a ubiquinone + n Na(+)(in) + NADH + H(+) = a ubiquinol + n Na(+)(out) + NAD(+)
- NqrF, Na+-transporting NADH:ubiquinone oxidoreductase, subunit NqrF (COG2871; EC 7.2.1.1): SG34_RS02500 (WP_044836726.1, 612 aa), SG34_RS24515 (WP_044841393.1, 407 aa)
  a ubiquinone + n Na(+)(in) + NADH + H(+) = a ubiquinol + n Na(+)(out) + NAD(+)
- NqrM, Na+-NQR maturation protein NqrM (COG2991): SG34_RS24505 (WP_044841395.1, 73 aa)
